alpha-Linolenic acid metabolism - Monopterus albus (swamp eel)
KEGG pathway malb00592
Organism: Monopterus albus (swamp eel) (Eukaryotes > Animals > Fishes > other Teleostei)
Derived from the reference map by orthology, which does not show that the pathway is active here.
Class: Metabolism > Lipid metabolism

Reactions
- OPC8-CoA => trans-2-Enoyl-OPC8-CoA. OPC8-CoA + FAD <=> trans-2-Enoyl-OPC8-CoA + FADH2 (R07888, EC 1.3.3.6). Catalysed by acyl-CoA oxidase: acox3 (109957253), acox1 (109966252).
- 3-Oxo-OPC8-CoA => OPC6-CoA. OPC6-CoA + Acetyl-CoA <=> CoA + 3-Oxo-OPC8-CoA (R07891, EC 2.3.1.16). Catalysed by acetyl-CoA acyltransferase 1: acaa1 (109971785).
- OPC6-CoA => trans-2-Enoyl-OPC6-CoA. OPC6-CoA + FAD <=> trans-2-Enoyl-OPC6-CoA + FADH2 (R07892, EC 1.3.3.6). Catalysed by acyl-CoA oxidase: acox3, acox1.
- 3-Oxo-OPC6-CoA => OPC4-CoA. OPC4-CoA + Acetyl-CoA <=> CoA + 3-Oxo-OPC6-CoA (R07895, EC 2.3.1.16). Catalysed by acetyl-CoA acyltransferase 1: acaa1.
- OPC4-CoA => trans-2-Enoyl-OPC4-CoA. OPC4-CoA + FAD <=> trans-2-Enoyl-OPC4-CoA + FADH2 (R07896, EC 1.3.3.6). Catalysed by acyl-CoA oxidase: acox3, acox1.
- 3-Oxo-OPC4-CoA => (+)-7-Isojasmonic acid CoA. (+)-7-Isojasmonic acid CoA + Acetyl-CoA <=> CoA + 3-Oxo-OPC4-CoA (R07899, EC 2.3.1.16). Catalysed by acetyl-CoA acyltransferase 1: acaa1.
- (9Z,12Z,15Z)-Octadecatrienoic acid => Stearidonic acid. (9Z,12Z,15Z)-Octadecatrienoic acid + Reduced acceptor + Oxygen <=> Stearidonic acid + Acceptor + 2 H2O (R07861, EC 1.14.19.-). Catalysed by acyl-CoA 6-desaturase (Delta-6 desaturase): 109971223, 109971244.
- Phosphatidylcholine => (9Z,12Z,15Z)-Octadecatrienoic acid. Phosphatidylcholine + H2O <=> 1-Acyl-sn-glycero-3-phosphocholine + (9Z,12Z,15Z)-Octadecatrienoic acid (R07859, EC 3.1.1.4). Catalysed by secretory phospholipase A2: pla2g3 (109952835), 109953898, 109954844, 109954845, 109954895, pla2g12a (109955493), 109956811, pla2g12b (109960695), 109960795, pla2g10 (109965873), proca1 (109972063); phospholipase B1, membrane-associated: 109962371, plb1 (109968042); cytosolic phospholipase A2: pla2g4ab (109961725), 109973708; calcium-independent phospholipase A2: pla2g6 (109951623); HRAS-like suppressor 3: 109954162, 109962456.
- Phosphatidylcholine => (9Z,12Z,15Z)-Octadecatrienoic acid. Phosphatidylcholine + H2O <=> 2-Acyl-sn-glycero-3-phosphocholine + (9Z,12Z,15Z)-Octadecatrienoic acid (R07860, EC 3.1.1.32). Catalysed by HRAS-like suppressor 3: 109954162, 109962456.
